Organism: Glycine max
Source: PlantRegMap
Method: promoter motif matches that lie in conserved elements or pass the FunTFBS conservation filter

Targets with a functional binding site (FunTFBS) (21):
Glyma.02G034200 Glyma.02G211900 Glyma.02G282100 Glyma.03G224800 Glyma.05G050700 Glyma.06G223300 Glyma.07G013500 Glyma.08G239400 Glyma.09G137200 Glyma.11G050500 Glyma.12G189000 Glyma.13G310500 Glyma.14G001600 Glyma.16G042300 Glyma.17G132700 Glyma.18G149600 Glyma.18G161800 Glyma.18G168200 Glyma.18G185700 Glyma.18G228900 Glyma.19G221900

Targets with a motif in a conserved element (195):
Glyma.10G044000, Glyma.09G203300, Glyma.02G213200, Glyma.19G166700, Glyma.17G185500, Glyma.03G247400, Glyma.07G214400, Glyma.03G105800, Glyma.02G022800, Glyma.05G017600, Glyma.07G207300, Glyma.03G118100, Glyma.20G104800, Glyma.19G105100, Glyma.03G062000, Glyma.07G146000, Glyma.08G355700, Glyma.15G050000, Glyma.13G011500, Glyma.08G366800, Glyma.18G101600, Glyma.18G166100, Glyma.13G023300, Glyma.09G097700, Glyma.13G011700,
Glyma.13G020900, Glyma.05G017500, Glyma.13G241100, Glyma.14G187600, Glyma.U011900, Glyma.15G146800, Glyma.13G063800, Glyma.12G032400, Glyma.10G166400, Glyma.02G062300, Glyma.02G267500, Glyma.03G195500, Glyma.17G091300, Glyma.18G025700, Glyma.18G238200, Glyma.15G225400, Glyma.15G091900, Glyma.04G052600, Glyma.13G013500, Glyma.07G151600, Glyma.15G080500, Glyma.05G070000, Glyma.02G142400, Glyma.19G119600, Glyma.08G340100,
Glyma.11G068800, Glyma.10G029200, Glyma.14G202800, Glyma.11G185700, Glyma.19G108000, Glyma.20G103100, Glyma.08G261000, Glyma.17G256400, Glyma.03G003800, Glyma.14G067700, Glyma.02G187300, Glyma.19G110200, Glyma.13G367300, Glyma.03G159800, Glyma.16G091300, Glyma.03G155100, Glyma.17G082500, Glyma.13G011900, Glyma.17G020100, Glyma.13G111500, Glyma.06G053000, Glyma.17G096000, Glyma.17G077900, Glyma.01G184000, Glyma.11G231400,
Glyma.12G093800, Glyma.06G285600, Glyma.07G217600, Glyma.17G048100, Glyma.13G223700, Glyma.12G074300, Glyma.13G248600, Glyma.05G127100, Glyma.13G073800, Glyma.16G152700, Glyma.20G133700, Glyma.08G018000, Glyma.06G136500, Glyma.02G205700, Glyma.11G221000, Glyma.03G164300, Glyma.14G039800, Glyma.10G027000, Glyma.07G016700, Glyma.17G082400, Glyma.11G188100, Glyma.16G090500, Glyma.08G268600, Glyma.18G048400, Glyma.15G133000,
Glyma.17G079200, Glyma.11G244900, Glyma.13G227300, Glyma.05G241600, Glyma.04G217400, Glyma.02G007300, Glyma.12G185200, Glyma.12G016800, Glyma.18G141400, Glyma.16G109500, Glyma.17G211300, Glyma.13G019400, Glyma.12G232800, Glyma.10G110200, Glyma.18G258800, Glyma.08G030800, Glyma.09G094100, Glyma.14G050000, Glyma.09G194600, Glyma.10G080600, Glyma.08G003400, Glyma.03G190400, Glyma.13G316200, Glyma.08G214600, Glyma.02G213300,
Glyma.20G125600, Glyma.10G097600, Glyma.05G123600, Glyma.14G165200, Glyma.20G048000, Glyma.02G212800, Glyma.13G308900, Glyma.05G211100, Glyma.16G143500, Glyma.02G251000, Glyma.02G233700, Glyma.04G228400, Glyma.18G036400, Glyma.12G112700, Glyma.17G254300, Glyma.18G037000, Glyma.14G217600, Glyma.06G065900, Glyma.02G138000, Glyma.13G012900, Glyma.15G211000, Glyma.05G015900, Glyma.11G051600, Glyma.12G164100, Glyma.08G020500,
Glyma.15G083200, Glyma.11G008100, Glyma.13G236500, Glyma.18G149800, Glyma.13G150600, Glyma.10G130100, Glyma.15G088300, Glyma.09G088800, Glyma.13G020000, Glyma.16G138700, Glyma.09G044800, Glyma.06G202000, Glyma.13G362700, Glyma.08G127700, Glyma.04G089300, Glyma.06G042300, Glyma.13G023200, Glyma.11G227500, Glyma.11G221800, Glyma.14G218400, Glyma.01G070000, Glyma.11G107300, Glyma.02G276100, Glyma.18G202900, Glyma.10G223800,
Glyma.20G178200, Glyma.07G214500, Glyma.12G001600, Glyma.17G153100, Glyma.09G041000, Glyma.05G059500, Glyma.04G026800, Glyma.02G157500, Glyma.09G285600, Glyma.20G145500, Glyma.09G072200, Glyma.02G215400, Glyma.17G094500, Glyma.13G015600, Glyma.13G094400, Glyma.03G195800, Glyma.01G103600, Glyma.02G061000, Glyma.10G242900, Glyma.10G138500

Regulon: Glyma.05G200800 targets
